Organism: Oryza sativa ssp. indica
Source: MapMan bin assignment (PLAZA 5.0)

Genes assigned to this bin (1):
- OsR498G0409343500.01

MapMan bin: DNA damage response > homologous recombination repair (HR) > DNA resection MRE11-RAD50-NBS1 (MRN) complex > component MRE11
Identifier: 14.3.3.1
Parent bin: DNA damage response > homologous recombination repair (HR) > DNA resection MRE11-RAD50-NBS1 (MRN) complex
